Complex: Predicted complex B3GNT7-CSF3-HES3-MTCL3 and others
Organism: Homo sapiens
Complex Portal accession: CPX-13015

Components:
CSF3 (Granulocyte colony-stimulating factor, UniProt P09919)
MTCL3 (Microtubule cross-linking factor 3, UniProt Q5TF21)
HES3 (Transcription factor HES-3, UniProt Q5TGS1)
B3GNT7 (UDP-GlcNAc:betaGal beta-1,3-N-acetylglucosaminyltransferase 7, UniProt Q8NFL0)
NRN1 (Neuritin, UniProt Q9NPD7)
ZDHHC7 (Palmitoyltransferase ZDHHC7, UniProt Q9NXF8)

hu.MAP: huMAP3_12398.1
Evidence: machine learning method evidence used in automatic assertion (ECO:0008004)